# Polaribacter sp. ALD11

Carbohydrate-active enzymes of this genome, by CAZy family (locus or protein name [GenBank protein]).
Taxonomy ID: 2058137
Lineage: cellular organisms; Bacteria; Pseudomonadati; FCB group; Bacteroidota/Chlorobiota group; Bacteroidota; Flavobacteriia; Flavobacteriales; Flavobacteriaceae; Polaribacter; unclassified Polaribacter
Glycoside Hydrolases (GH) in 42 proteins; GlycosylTransferases (GT) in 48 proteins; Carbohydrate Esterases (CE) in 3 proteins; Carbohydrate-Binding Modules (CBM) in 8 proteins

GH2 (4): CW731_00365 [AUC83832.1]; CW731_00375 [AUC86604.1]; CW731_13185 [AUC86737.1]; CW731_13815 [AUC86288.1]
GH3 (2): CW731_06800 [AUC86669.1]; CW731_13360 [AUC86203.1]
GH13 (3): CW731_04760 [AUC84648.1]; CW731_04775 [AUC86650.1]; CW731_04755 [AUC84647.1]
GH18 (1): CW731_00320 [AUC83824.1]
GH20 (5): CW731_00485 [AUC83854.1]; CW731_00300 [AUC83820.1]; CW731_00405 [AUC83839.1]; CW731_04945 [AUC84676.1]; CW731_00400 [AUC83838.1]
GH23 (1): CW731_03970 [AUC84506.1]
GH23+CBM50+CBM50 (1): CW731_09740 [AUC85555.1]
GH27 (2): CW731_00480 [AUC83853.1]; CW731_00370 [AUC83833.1]
GH29 (2): CW731_00295 [AUC83819.1]; CW731_12145 [AUC85987.1]
GH31 (2): CW731_04765 [AUC84649.1]; CW731_08175 [AUC85266.1]
GH33 (1): CW731_00470 [AUC86605.1]
GH63 (1): CW731_13825 [AUC86744.1]
GH65 (1): CW731_04780 [AUC84651.1]
GH73+CBM50 (1): CW731_12995 [AUC86141.1]
GH92 (5): CW731_00290 [AUC86602.1]; CW731_07665 [AUC85179.1]; CW731_00340 [AUC83827.1]; CW731_00305 [AUC83821.1]; CW731_00285 [AUC83818.1]
GH97 (1): CW731_00280 [AUC83817.1]
GH109 (2): CW731_13210 [AUC86178.1]; CW731_00420 [AUC83842.1]
GH113 (1): CW731_14150 [AUC86348.1]
GH123 (1): CW731_00390 [AUC83836.1]
GH130 (1): CW731_00330 [AUC86603.1]
GH171 (2): CW731_13365 [AUC86204.1]; CW731_00785 [AUC83911.1]
GT1 (1): CW731_02240 [AUC84188.1]
GT2 (18): CW731_03440 [AUC84410.1]; CW731_06040 [AUC84877.1]; CW731_01140 [AUC83979.1]; CW731_03525 [AUC84425.1]; CW731_03520 [AUC84424.1]; CW731_13760 [AUC86277.1]; CW731_09470 [AUC85504.1]; CW731_07955 [AUC85235.1]; CW731_04955 [AUC84678.1]; CW731_06080 [AUC84885.1]; CW731_03515 [AUC84423.1]; CW731_14130 [AUC86344.1]; CW731_11380 [AUC85851.1]; CW731_14550 [AUC86423.1]; CW731_07935 [AUC85231.1]; CW731_14125 [AUC86343.1]; CW731_07950 [AUC85234.1]; CW731_03510 [AUC84422.1]
GT4 (13): CW731_03465 [AUC84414.1]; CW731_09480 [AUC85506.1]; CW731_14560 [AUC86425.1]; CW731_06755 [AUC85006.1]; CW731_09490 [AUC85508.1]; CW731_03470 [AUC84415.1]; CW731_03450 [AUC86633.1]; CW731_07940 [AUC85232.1]; CW731_06075 [AUC84884.1]; CW731_06065 [AUC84882.1]; CW731_03460 [AUC84413.1]; CW731_01640 (BshA) [AUC84071.1]; CW731_06750 [AUC85005.1]
GT5 (2): CW731_11420 (fragment) [AUC85859.1]; CW731_08160 [AUC85263.1]
GT9 (1): CW731_08350 [AUC85300.1]
GT19 (1): CW731_13995 [AUC86747.1]
GT28 (1): CW731_13910 (MurG) [AUC86305.1]
GT30 (1): CW731_11965 [AUC85963.1]
GT51 (2): CW731_09770 [AUC85560.1]; CW731_09820 (PbpC) [AUC85570.1]
GT119 (2): CW731_08760 [AUC85370.1]; CW731_13905 [AUC86304.1]
GT121 (1): CW731_09485 [AUC85507.1]
GT129 (1): CW731_07945 [AUC85233.1]
GTnc (4): CW731_13320 [AUC86196.1]; CW731_03505 [AUC84421.1]; CW731_00820 [AUC86608.1]; CW731_03500 [AUC84420.1]
CE11 (1): CW731_03275 [AUC84377.1]
CE14 (1): CW731_03740 (Bshb1) [AUC84464.1]
CE20 (1): CW731_00475 [AUC83852.1]
CBM48+GH13 (1): CW731_08170 [AUC85265.1]
CBM50 (2): CW731_10015 [AUC85602.1]; CW731_00765 [AUC83908.1]
CBM50+CBM50 (1): CW731_07850 [AUC85215.1]
CBM98+CBM48+GH13 (1): CW731_04820 [AUC84658.1]